# F8
Organism: Canis lupus familiaris
Protein name: Coagulation factor VIII

Receptors in cell-cell communication lists:
1. ASGR2: listed by ConnectomeDB2025; inferred from the human pair; PMID 15946216, 34407556
2. LDLR: listed by ConnectomeDB2025; inferred from the human pair; PMID 15840700
3. LOC489461: listed by ConnectomeDB2025; inferred from the human pair; PMID 15946216
4. LRP1: listed by ConnectomeDB2025; inferred from the human pair; PMID 12522143